Organism: Capsella rubella
Source: PlantRegMap
Method: promoter motif matches that lie in conserved elements or pass the FunTFBS conservation filter

Targets with a functional binding site (FunTFBS) (110):
Carubv10000150m.g, Carubv10000313m.g, Carubv10000631m.g, Carubv10000847m.g, Carubv10001195m.g, Carubv10001437m.g, Carubv10001469m.g, Carubv10001679m.g, Carubv10002217m.g, Carubv10002945m.g, Carubv10003254m.g, Carubv10003509m.g, Carubv10004000m.g, Carubv10004057m.g, Carubv10004092m.g, Carubv10004105m.g, Carubv10004140m.g, Carubv10004230m.g, Carubv10004419m.g, Carubv10004613m.g, Carubv10004739m.g, Carubv10004926m.g, Carubv10004947m.g, Carubv10005103m.g, Carubv10005241m.g,
Carubv10005374m.g, Carubv10005631m.g, Carubv10005669m.g, Carubv10005904m.g, Carubv10006827m.g, Carubv10006858m.g, Carubv10007046m.g, Carubv10007341m.g, Carubv10008307m.g, Carubv10008359m.g, Carubv10008734m.g, Carubv10008850m.g, Carubv10009282m.g, Carubv10009359m.g, Carubv10009378m.g, Carubv10009400m.g, Carubv10009431m.g, Carubv10009449m.g, Carubv10009704m.g, Carubv10009757m.g, Carubv10009928m.g, Carubv10010202m.g, Carubv10010337m.g, Carubv10010383m.g, Carubv10010472m.g,
Carubv10011347m.g, Carubv10011394m.g, Carubv10011417m.g, Carubv10011505m.g, Carubv10011733m.g, Carubv10011926m.g, Carubv10012347m.g, Carubv10012831m.g, Carubv10012891m.g, Carubv10012959m.g, Carubv10013006m.g, Carubv10013086m.g, Carubv10013210m.g, Carubv10013219m.g, Carubv10013349m.g, Carubv10013443m.g, Carubv10013836m.g, Carubv10014066m.g, Carubv10014321m.g, Carubv10015025m.g, Carubv10015206m.g, Carubv10015363m.g, Carubv10015676m.g, Carubv10016080m.g, Carubv10016148m.g,
Carubv10016634m.g, Carubv10017052m.g, Carubv10017447m.g, Carubv10017491m.g, Carubv10017693m.g, Carubv10017781m.g, Carubv10018735m.g, Carubv10018970m.g, Carubv10020464m.g, Carubv10020539m.g, Carubv10020679m.g, Carubv10021579m.g, Carubv10022317m.g, Carubv10022327m.g, Carubv10022416m.g, Carubv10022686m.g, Carubv10022877m.g, Carubv10023020m.g, Carubv10023027m.g, Carubv10023919m.g, Carubv10023985m.g, Carubv10023986m.g, Carubv10024080m.g, Carubv10024434m.g, Carubv10025006m.g,
Carubv10025771m.g, Carubv10026172m.g, Carubv10026207m.g, Carubv10026685m.g, Carubv10027178m.g, Carubv10027359m.g, Carubv10027609m.g, Carubv10028031m.g, Carubv10028367m.g, Carubv10028496m.g

Targets with a motif in a conserved element (511):
Carubv10000844m.g, Carubv10001681m.g, Carubv10013024m.g, Carubv10001794m.g, Carubv10019955m.g, Carubv10025663m.g, Carubv10020403m.g, Carubv10027016m.g, Carubv10019359m.g, Carubv10001147m.g, Carubv10022532m.g, Carubv10021074m.g, Carubv10004655m.g, Carubv10008736m.g, Carubv10020532m.g, Carubv10013161m.g, Carubv10020807m.g, Carubv10023206m.g, Carubv10001397m.g, Carubv10020007m.g, Carubv10014873m.g, Carubv10021981m.g, Carubv10019960m.g, Carubv10028253m.g, Carubv10014692m.g,
Carubv10011620m.g, Carubv10013035m.g, Carubv10014499m.g, Carubv10014589m.g, Carubv10008700m.g, Carubv10020435m.g, Carubv10009552m.g, Carubv10020012m.g, Carubv10021786m.g, Carubv10009028m.g, Carubv10013853m.g, Carubv10018773m.g, Carubv10017793m.g, Carubv10006056m.g, Carubv10015636m.g, Carubv10015407m.g, Carubv10026952m.g, Carubv10012806m.g, Carubv10002289m.g, Carubv10020284m.g, Carubv10017919m.g, Carubv10005985m.g, Carubv10014435m.g, Carubv10008920m.g, Carubv10000429m.g,
Carubv10005089m.g, Carubv10004121m.g, Carubv10019809m.g, Carubv10020668m.g, Carubv10001222m.g, Carubv10018385m.g, Carubv10004443m.g, Carubv10023006m.g, Carubv10009617m.g, Carubv10016224m.g, Carubv10026265m.g, Carubv10011076m.g, Carubv10023892m.g, Carubv10021515m.g, Carubv10027125m.g, Carubv10016338m.g, Carubv10012971m.g, Carubv10014664m.g, Carubv10003108m.g, Carubv10011679m.g, Carubv10003262m.g, Carubv10001297m.g, Carubv10003008m.g, Carubv10006092m.g, Carubv10026370m.g,
Carubv10010712m.g, Carubv10015088m.g, Carubv10014583m.g, Carubv10009911m.g, Carubv10010959m.g, Carubv10023215m.g, Carubv10010893m.g, Carubv10027319m.g, Carubv10011102m.g, Carubv10022675m.g, Carubv10000388m.g, Carubv10009825m.g, Carubv10002258m.g, Carubv10005830m.g, Carubv10010773m.g, Carubv10017035m.g, Carubv10003727m.g, Carubv10005257m.g, Carubv10021695m.g, Carubv10004808m.g, Carubv10007070m.g, Carubv10015895m.g, Carubv10009744m.g, Carubv10026006m.g, Carubv10017279m.g,
Carubv10006809m.g, Carubv10000230m.g, Carubv10023769m.g, Carubv10019781m.g, Carubv10008630m.g, Carubv10008328m.g, Carubv10006996m.g, Carubv10009365m.g, Carubv10027752m.g, Carubv10015055m.g, Carubv10020354m.g, Carubv10014487m.g, Carubv10025772m.g, Carubv10022225m.g, Carubv10017472m.g, Carubv10008638m.g, Carubv10020852m.g, Carubv10019962m.g, Carubv10017980m.g, Carubv10004639m.g, Carubv10000915m.g, Carubv10017542m.g, Carubv10019656m.g, Carubv10016419m.g, Carubv10020658m.g,
Carubv10021448m.g, Carubv10005616m.g, Carubv10001087m.g, Carubv10004523m.g, Carubv10004921m.g, Carubv10026452m.g, Carubv10020842m.g, Carubv10000184m.g, Carubv10017371m.g, Carubv10008551m.g, Carubv10014076m.g, Carubv10011048m.g, Carubv10026910m.g, Carubv10003322m.g, Carubv10017638m.g, Carubv10018606m.g, Carubv10017609m.g, Carubv10015331m.g, Carubv10022499m.g, Carubv10027108m.g, Carubv10003651m.g, Carubv10010298m.g, Carubv10000899m.g, Carubv10014749m.g, Carubv10027149m.g,
Carubv10027753m.g, Carubv10026221m.g, Carubv10027097m.g, Carubv10009218m.g, Carubv10018823m.g, Carubv10027197m.g, Carubv10000591m.g, Carubv10014145m.g, Carubv10012910m.g, Carubv10020297m.g, Carubv10022336m.g, Carubv10002375m.g, Carubv10019339m.g, Carubv10009444m.g, Carubv10010052m.g, Carubv10013628m.g, Carubv10023243m.g, Carubv10026825m.g, Carubv10009227m.g, Carubv10008487m.g, Carubv10005838m.g, Carubv10017955m.g, Carubv10000279m.g, Carubv10014751m.g, Carubv10010351m.g,
Carubv10026747m.g, Carubv10021729m.g, Carubv10027185m.g, Carubv10011943m.g, Carubv10001137m.g, Carubv10019957m.g, Carubv10008204m.g, Carubv10026754m.g, Carubv10005497m.g, Carubv10013121m.g, Carubv10022115m.g, Carubv10012335m.g, Carubv10005494m.g, Carubv10007775m.g, Carubv10021340m.g, Carubv10015501m.g, Carubv10023582m.g, Carubv10021016m.g, Carubv10008177m.g, Carubv10016793m.g, Carubv10026519m.g, Carubv10026442m.g, Carubv10026684m.g, Carubv10022482m.g, Carubv10011596m.g,
Carubv10013994m.g, Carubv10009998m.g, Carubv10015734m.g, Carubv10001707m.g, Carubv10001925m.g, Carubv10012073m.g, Carubv10005760m.g, Carubv10023683m.g, Carubv10015513m.g, Carubv10004578m.g, Carubv10016096m.g, Carubv10011413m.g, Carubv10000253m.g, Carubv10018227m.g, Carubv10019587m.g, Carubv10022663m.g, Carubv10012464m.g, Carubv10019455m.g, Carubv10027042m.g, Carubv10002547m.g, Carubv10014557m.g, Carubv10027124m.g, Carubv10015451m.g, Carubv10001111m.g, Carubv10011907m.g,
Carubv10025169m.g, Carubv10018901m.g, Carubv10016608m.g, Carubv10003150m.g, Carubv10006702m.g, Carubv10027824m.g, Carubv10018101m.g, Carubv10013173m.g, Carubv10018028m.g, Carubv10004397m.g, Carubv10022214m.g, Carubv10011564m.g, Carubv10024503m.g, Carubv10026853m.g, Carubv10017339m.g, Carubv10014391m.g, Carubv10021186m.g, Carubv10019752m.g, Carubv10016844m.g, Carubv10022423m.g, Carubv10025139m.g, Carubv10009676m.g, Carubv10022154m.g, Carubv10000355m.g, Carubv10000506m.g,
Carubv10002584m.g, Carubv10010719m.g, Carubv10023939m.g, Carubv10021371m.g, Carubv10021483m.g, Carubv10021944m.g, Carubv10005287m.g, Carubv10026614m.g, Carubv10008677m.g, Carubv10021075m.g, Carubv10013261m.g, Carubv10012555m.g, Carubv10005665m.g, Carubv10007634m.g, Carubv10009458m.g, Carubv10021809m.g, Carubv10026627m.g, Carubv10010374m.g, Carubv10019394m.g, Carubv10028612m.g, Carubv10007652m.g, Carubv10017723m.g, Carubv10013229m.g, Carubv10027324m.g, Carubv10005709m.g,
Carubv10022612m.g, Carubv10013171m.g, Carubv10003148m.g, Carubv10020855m.g, Carubv10018204m.g, Carubv10004207m.g, Carubv10014289m.g, Carubv10009653m.g, Carubv10008393m.g, Carubv10000735m.g, Carubv10009603m.g, Carubv10013213m.g, Carubv10016082m.g, Carubv10014368m.g, Carubv10023207m.g, Carubv10011483m.g, Carubv10025229m.g, Carubv10016601m.g, Carubv10014552m.g, Carubv10022178m.g, Carubv10017784m.g, Carubv10014344m.g, Carubv10026515m.g, Carubv10004770m.g, Carubv10027437m.g,
Carubv10003016m.g, Carubv10018632m.g, Carubv10001186m.g, Carubv10025917m.g, Carubv10015692m.g, Carubv10012883m.g, Carubv10008082m.g, Carubv10026078m.g, Carubv10008126m.g, Carubv10000488m.g, Carubv10015059m.g, Carubv10008669m.g, Carubv10003640m.g, Carubv10023047m.g, Carubv10027811m.g, Carubv10003676m.g, Carubv10009668m.g, Carubv10025785m.g, Carubv10023172m.g, Carubv10019936m.g, Carubv10014236m.g, Carubv10019130m.g, Carubv10000128m.g, Carubv10005474m.g, Carubv10025657m.g,
Carubv10008915m.g, Carubv10020687m.g, Carubv10013622m.g, Carubv10012043m.g, Carubv10022911m.g, Carubv10013048m.g, Carubv10009636m.g, Carubv10001009m.g, Carubv10021049m.g, Carubv10021388m.g, Carubv10023487m.g, Carubv10002025m.g, Carubv10018154m.g, Carubv10026542m.g, Carubv10013174m.g, Carubv10009726m.g, Carubv10004393m.g, Carubv10026251m.g, Carubv10008363m.g, Carubv10025423m.g, Carubv10014121m.g, Carubv10027553m.g, Carubv10007043m.g, Carubv10004693m.g, Carubv10025710m.g,
Carubv10012292m.g, Carubv10005722m.g, Carubv10003094m.g, Carubv10006208m.g, Carubv10018157m.g, Carubv10023177m.g, Carubv10023974m.g, Carubv10020889m.g, Carubv10004561m.g, Carubv10023557m.g, Carubv10006154m.g, Carubv10026360m.g, Carubv10015199m.g, Carubv10020680m.g, Carubv10027393m.g, Carubv10002002m.g, Carubv10015814m.g, Carubv10027345m.g, Carubv10014974m.g, Carubv10014516m.g, Carubv10020511m.g, Carubv10005098m.g, Carubv10005460m.g, Carubv10015905m.g, Carubv10007728m.g,
Carubv10023001m.g, Carubv10005095m.g, Carubv10008628m.g, Carubv10005109m.g, Carubv10024191m.g, Carubv10022685m.g, Carubv10009126m.g, Carubv10014308m.g, Carubv10009321m.g, Carubv10020120m.g, Carubv10026953m.g, Carubv10025118m.g, Carubv10013340m.g, Carubv10023149m.g, Carubv10021185m.g, Carubv10007188m.g, Carubv10014466m.g, Carubv10010975m.g, Carubv10005979m.g, Carubv10023197m.g, Carubv10011849m.g, Carubv10010105m.g, Carubv10019848m.g, Carubv10010285m.g, Carubv10018588m.g,
Carubv10021047m.g, Carubv10027065m.g, Carubv10016422m.g, Carubv10015873m.g, Carubv10021122m.g, Carubv10019935m.g, Carubv10017597m.g, Carubv10020473m.g, Carubv10027290m.g, Carubv10022246m.g, Carubv10011099m.g, Carubv10010543m.g, Carubv10011970m.g, Carubv10011815m.g, Carubv10022617m.g, Carubv10020132m.g, Carubv10008605m.g, Carubv10026369m.g, Carubv10005447m.g, Carubv10020674m.g, Carubv10019599m.g, Carubv10012355m.g, Carubv10007825m.g, Carubv10021643m.g, Carubv10002287m.g,
Carubv10011301m.g, Carubv10002843m.g, Carubv10028053m.g, Carubv10014060m.g, Carubv10015202m.g, Carubv10026381m.g, Carubv10027704m.g, Carubv10026083m.g, Carubv10027585m.g, Carubv10022110m.g, Carubv10002994m.g, Carubv10020834m.g, Carubv10019093m.g, Carubv10001854m.g, Carubv10001211m.g, Carubv10028017m.g, Carubv10017732m.g, Carubv10018311m.g, Carubv10028592m.g, Carubv10007006m.g, Carubv10006765m.g, Carubv10026682m.g, Carubv10019017m.g, Carubv10001701m.g, Carubv10004435m.g,
Carubv10023275m.g, Carubv10009891m.g, Carubv10010931m.g, Carubv10014042m.g, Carubv10022743m.g, Carubv10018255m.g, Carubv10022021m.g, Carubv10019973m.g, Carubv10027280m.g, Carubv10003875m.g, Carubv10023608m.g, Carubv10013721m.g, Carubv10027953m.g, Carubv10017489m.g, Carubv10017777m.g, Carubv10026822m.g, Carubv10018719m.g, Carubv10023257m.g, Carubv10017178m.g, Carubv10000612m.g, Carubv10010146m.g, Carubv10013242m.g, Carubv10008624m.g, Carubv10014342m.g, Carubv10018307m.g,
Carubv10005504m.g, Carubv10028600m.g, Carubv10003443m.g, Carubv10000336m.g, Carubv10006709m.g, Carubv10016414m.g, Carubv10028283m.g, Carubv10004481m.g, Carubv10013610m.g, Carubv10025784m.g, Carubv10023125m.g, Carubv10022459m.g, Carubv10001994m.g, Carubv10004977m.g, Carubv10025749m.g, Carubv10008786m.g, Carubv10002303m.g, Carubv10020781m.g, Carubv10001966m.g, Carubv10013735m.g, Carubv10005923m.g, Carubv10003474m.g, Carubv10003138m.g, Carubv10019790m.g, Carubv10014856m.g,
Carubv10002249m.g, Carubv10002090m.g, Carubv10019086m.g, Carubv10011107m.g, Carubv10001355m.g, Carubv10019042m.g, Carubv10016013m.g, Carubv10009738m.g, Carubv10022187m.g, Carubv10011119m.g, Carubv10018682m.g

Regulon: Carubv10005083m.g targets
